Organism: Rattus norvegicus (translated from human by orthology)
Evidence: text mining, prediction, high-throughput screens or automatic expansion of pathway diagrams; not curated as such by hand

Text-mined or predicted regulation:
- Transcription factors without a cited paper, each regulates transcription of [this gene product]: A0A8I5ZMQ8, Ets1, Foxp1, Hnf4a, Spi1, Tfap2c [PAZAR, DoRothEA confidence D]; E2f2 [ARACNe-GTEx, RegNetwork, TRED, DoRothEA confidence D]; Foxa1 [JASPAR, PAZAR, DoRothEA confidence C]; Gata3 [HOCOMOCO, PAZAR, DoRothEA confidence C]

Target: Pole2
Identifier: D4ABZ5